Amino sugar and nucleotide sugar metabolism - Zhongshania aliphaticivorans
KEGG pathway zal00520
Organism: Zhongshania aliphaticivorans (Prokaryotes > Bacteria > other Gammaproteobacteria > Zhongshania)
The steps and any description are KEGG's general ones. This genome's genes are matched to them by orthology.
Only part of this genome's gene assignments is listed here.
Class: Metabolism > Glycan biosynthesis and metabolism

## UDP-MurNAc biosynthesis, Fru-6P => UDP-MurNAc (module M00995, complete in this genome)
1. D-Fructose 6-phosphate => D-Glucosamine 6-phosphate. L-Glutamine + D-Fructose 6-phosphate <=> L-Glutamate + D-Glucosamine 6-phosphate (R00768, EC 2.6.1.16). Catalysed by glutamine---fructose-6-phosphate transaminase (isomerizing): AZF00_10750, AZF00_18605.
2. D-Glucosamine 6-phosphate <=> alpha-D-Glucosamine 1-phosphate. alpha-D-Glucosamine 1-phosphate <=> D-Glucosamine 6-phosphate (R02060, EC 5.4.2.10). Catalysed by phosphoglucosamine mutase: glmM (AZF00_03450).
3. alpha-D-Glucosamine 1-phosphate => N-Acetyl-alpha-D-glucosamine 1-phosphate. Acetyl-CoA + alpha-D-Glucosamine 1-phosphate <=> CoA + N-Acetyl-alpha-D-glucosamine 1-phosphate (R05332, EC 2.3.1.157). Catalysed by bifunctional UDP-N-acetylglucosamine pyrophosphorylase / glucosamine-1-phosphate N-acetyltransferase: glmU (AZF00_18610).
4. N-Acetyl-alpha-D-glucosamine 1-phosphate => UDP-N-acetyl-alpha-D-glucosamine. UTP + N-Acetyl-alpha-D-glucosamine 1-phosphate <=> Diphosphate + UDP-N-acetyl-alpha-D-glucosamine (R00416, EC 2.7.7.23). Catalysed by bifunctional UDP-N-acetylglucosamine pyrophosphorylase / glucosamine-1-phosphate N-acetyltransferase: glmU.
5. UDP-N-acetyl-alpha-D-glucosamine => UDP-N-acetyl-3-(1-carboxyvinyl)-D-glucosamine. Phosphoenolpyruvate + UDP-N-acetyl-alpha-D-glucosamine <=> UDP-N-acetyl-3-(1-carboxyvinyl)-D-glucosamine + Orthophosphate (R00660, EC 2.5.1.7). Catalysed by UDP-N-acetylglucosamine 1-carboxyvinyltransferase: AZF00_14705.
6. UDP-N-acetyl-3-(1-carboxyvinyl)-D-glucosamine => UDP-N-acetylmuramate. UDP-N-acetylmuramate + NAD+ <=> UDP-N-acetyl-3-(1-carboxyvinyl)-D-glucosamine + NADH + H+ (R03191, EC 1.3.1.98). Catalysed by UDP-N-acetylmuramate dehydrogenase: AZF00_07970. Alternatively: UDP-N-acetylmuramate + NADP+ <=> UDP-N-acetyl-3-(1-carboxyvinyl)-D-glucosamine + NADPH + H+ (R03192, EC 1.3.1.98). Catalysed by UDP-N-acetylmuramate dehydrogenase: AZF00_07970.

## UDP-MurNAc biosynthesis, anhMurNAc => UDP-MurNAc (module M00996, complete in this genome)
1. 1,6-Anhydro-N-acetyl-beta-muramate => N-Acetylmuramic acid 6-phosphate. ATP + 1,6-Anhydro-N-acetyl-beta-muramate + H2O <=> ADP + N-Acetylmuramic acid 6-phosphate (R12755, EC 2.7.1.170). Catalysed by anhydro-N-acetylmuramic acid kinase: AZF00_01995.
2. N-Acetylmuramic acid 6-phosphate => N-Acetylmuramate. N-Acetylmuramic acid 6-phosphate + H2O <=> N-Acetylmuramate + Orthophosphate (R11785, EC 3.1.3.105). Catalysed by N-acetyl-D-muramate 6-phosphate phosphatase: AZF00_06505.
3. N-Acetylmuramate => N-Acetylmuramic acid alpha-1-phosphate. N-Acetylmuramate + ATP <=> N-Acetylmuramic acid alpha-1-phosphate + ADP (R11024, EC 2.7.1.221). Catalysed by N-acetylmuramate 1-kinase: AZF00_13680.
4. N-Acetylmuramic acid alpha-1-phosphate => UDP-N-acetylmuramate. N-Acetylmuramic acid alpha-1-phosphate + UTP <=> UDP-N-acetylmuramate + Diphosphate (R11025, EC 2.7.7.99). Catalysed by N-acetyl-alpha-D-muramate 1-phosphate uridylyltransferase: AZF00_13675.

## UDP-Glc biosynthesis, Glc => UDP-Glc (module M00549, partly present)
1. alpha-D-Glucose => alpha-D-Glucose 6-phosphate. Reaction R01786 or R02189.
2. alpha-D-Glucose 6-phosphate <=> D-Glucose 1-phosphate. D-Glucose 1-phosphate <=> alpha-D-Glucose 6-phosphate (R00959, EC 5.4.2.2). Catalysed by phosphomannomutase / phosphoglucomutase: AZF00_17705.
3. D-Glucose 1-phosphate <=> UDP-glucose. UTP + D-Glucose 1-phosphate <=> Diphosphate + UDP-glucose (R00289, EC 2.7.7.9). Catalysed by UTP--glucose-1-phosphate uridylyltransferase: AZF00_02310.

## GDP-Man biosynthesis, Man => GDP-Man (module M01015, partly present)
1. D-Mannose => D-Mannose 6-phosphate. Reaction R01326.
2. D-Mannose 6-phosphate <=> D-Mannose 1-phosphate (R01818, EC 5.4.2.8). Catalysed by phosphomannomutase: AZF00_02315; phosphomannomutase / phosphoglucomutase: AZF00_17705.
3. D-Mannose 1-phosphate <=> GDP-mannose. GTP + D-Mannose 1-phosphate <=> Diphosphate + GDP-mannose (R00885, EC 2.7.7.13). Catalysed by mannose-1-phosphate guanylyltransferase: cpsB (AZF00_01190).

## Further reactions
UDP-glucose => UDP-glucuronate. UDP-glucose + H2O + 2 NAD+ <=> UDP-glucuronate + 2 NADH + 2 H+ (R00286, EC 1.1.1.22). Catalysed by UDPglucose 6-dehydrogenase: AZF00_01120, AZF00_01185.
UDP-glucose <=> UDP-alpha-D-galactose (R00291, EC 5.1.3.2). Catalysed by UDP-glucose 4-epimerase: AZF00_01205.
Chitin => N-Acetyl-D-glucosamine. Chitin + H2O <=> N-Acetyl-D-glucosamine + Chitin (R01206, EC 3.2.1.14). Catalysed by chitinase: AZF00_18350.
N-Acetyl-D-glucosamine => N-Acetyl-alpha-D-glucosamine 1-phosphate. N-Acetyl-D-glucosamine + ATP <=> N-Acetyl-alpha-D-glucosamine 1-phosphate + ADP (R08968, EC 2.7.1.162, 2.7.1.-). Catalysed by N-acetylmuramate 1-kinase: AZF00_13680.
Chitin => Chitobiose. Chitin + H2O <=> Chitobiose + Chitin (R02334, EC 3.2.1.14). Catalysed by chitinase: AZF00_18350.
alpha-D-Glucose 6-phosphate <=> beta-D-Fructose 6-phosphate (R02740, EC 5.3.1.9). Catalysed by glucose-6-phosphate isomerase: AZF00_02320, AZF00_13055.
alpha-D-Glucose 6-phosphate <=> D-Fructose 6-phosphate (R13199, EC 5.3.1.9). Catalysed by glucose-6-phosphate isomerase: AZF00_02320, AZF00_13055.
D-Glucose 1-phosphate => dTDP-glucose. dTTP + D-Glucose 1-phosphate <=> Diphosphate + dTDP-glucose (R02328, EC 2.7.7.24). Catalysed by glucose-1-phosphate thymidylyltransferase: AZF00_01110, AZF00_02400.
UDP-glucose => UDP-6-sulfoquinovose. UDP-glucose + Sulfite <=> UDP-6-sulfoquinovose + H2O (R05775, EC 3.13.1.1). Catalysed by UDP-sulfoquinovose synthase: AZF00_10775.
D-Fructose => D-Fructose 6-phosphate. ATP + D-Fructose <=> ADP + D-Fructose 6-phosphate (R00760, EC 2.7.1.4). Catalysed by fructokinase: AZF00_13060, AZF00_14455.

## Modules complete in this genome
UDP-GlcNAc biosynthesis, prokaryotes, Fru-6P => UDP-GlcNAc (M00909)
UDP-MurNAc biosynthesis, Fru-6P => UDP-MurNAc (M00995)
UDP-MurNAc biosynthesis, anhMurNAc => UDP-MurNAc (M00996)
